Organism: Chlamydomonas reinhardtii
Source: MapMan bin assignment (PLAZA 5.0)

Genes assigned to this bin (5):
- CHLRE_17g705000v5 (uncharacterized protein)
- CHLRE_02g114750v5 (uncharacterized protein)
- CHLRE_19g750597v5 (uncharacterized protein)
- CHLRE_01g009500v5 (uncharacterized protein)
- CHLRE_07g328900v5 (uncharacterized protein)

MapMan bin: Protein modification > phosphorylation > CAMK protein kinase superfamily > protein kinase (CDPK)
Identifier: 18.4.5.4
Parent bin: Protein modification > phosphorylation > CAMK protein kinase superfamily
